L-methionine biosynthesis via de novo pathway in Nonomuraea diastatica

Class: Amino-acid biosynthesis. Proteins placed by automatic annotation (unreviewed entries).

Sub-pathway: L-homoserine from L-aspartate
Step 1 of 3: aspartate kinase (EC 2.7.2.4). Genes: E1294_27930 (A0A4R4WN99)
  L-aspartate + ATP = 4-phospho-L-aspartate + ADP [RHEA:23776]
Step 3 of 3: homoserine dehydrogenase (EC 1.1.1.3). Genes: E1294_34490 (A0A4R4WDY9)
  L-homoserine + NAD(+) = L-aspartate 4-semialdehyde + NADH + H(+) [RHEA:15757]
  L-homoserine + NADP(+) = L-aspartate 4-semialdehyde + NADPH + H(+) [RHEA:15761]

Sub-pathway: L-methionine from L-homocysteine (MetH route)
Step 1 of 1: methionine synthase (EC 2.1.1.13). Genes: metH (E1294_42930, A0A4R4W7F6)
  (6S)-5-methyl-5,6,7,8-tetrahydrofolate + L-homocysteine = (6S)-5,6,7,8-tetrahydrofolate + L-methionine [RHEA:11172]

Not placed at a step:
Other members. Genes: metE (E1294_23625, A0A4R4WRP0)
